GMP biosynthesis in Clostridium chromiireducens

Class: Purine metabolism. Proteins placed by automatic annotation (unreviewed entries).

Sub-pathway: GMP from XMP (L-Gln route)
Step 1 of 1: GMP synthase (glutamine-hydrolyzing) (EC 6.3.5.2). Genes: guaA (CLCHR_15920, A0A1V4IUP1)
  XMP + L-glutamine + ATP + H2O = GMP + L-glutamate + AMP + diphosphate + 2 H(+) [RHEA:11680]
